Pathway: Acarbose and validamycin biosynthesis - Paenibacillus ihbetae
KEGG pathway pib00525
Organism: Paenibacillus ihbetae (Prokaryotes > Bacteria > Bacilli > Paenibacillus)
The steps and any description are KEGG's general ones. This genome's genes are matched to them by orthology.
Only part of this genome's gene assignments is listed here.
Class: Metabolism > Biosynthesis of other secondary metabolites

[Reactions]
* D-Glucose 1-phosphate => dTDP-glucose. dTTP + D-Glucose 1-phosphate <=> Diphosphate + dTDP-glucose (R02328, EC 2.7.7.24). Catalysed by glucose-1-phosphate thymidylyltransferase: BBD41_07660, BBD41_16975.
* dTDP-glucose => dTDP-4-oxo-6-deoxy-D-glucose. dTDP-glucose <=> dTDP-4-oxo-6-deoxy-D-glucose + H2O (R06513, EC 4.2.1.46). Catalysed by dTDP-glucose 4,6-dehydratase: BBD41_16985.
